Organism: Absidia repens. Proteins placed by automatic annotation (unreviewed entries).

Sub-pathway: L-histidine from 5-phospho-alpha-D-ribose 1-diphosphate
Step 1 of 9: ATP phosphoribosyltransferase (EC 2.4.2.17). Genes: BCR42DRAFT_318972 (A0A1X2IWQ8), BCR42DRAFT_316496 (A0A1X2J155)
  1-(5-phospho-beta-D-ribosyl)-ATP + diphosphate = 5-phospho-alpha-D-ribose 1-diphosphate + ATP [RHEA:18473]
Step 3 of 9: phosphoribosyl-AMP cyclohydrolase (EC 3.5.4.19); phosphoribosyl-ATP diphosphatase (EC 3.6.1.31); histidinol dehydrogenase (EC 1.1.1.23). Genes: BCR42DRAFT_206952 (A0A1X2IQ28)
  1-(5-phospho-beta-D-ribosyl)-5'-AMP + H2O = 1-(5-phospho-beta-D-ribosyl)-5-[(5-phospho-beta-D-ribosylamino)methylideneamino]imidazole-4-carboxamide [RHEA:20049]
  1-(5-phospho-beta-D-ribosyl)-ATP + H2O = 1-(5-phospho-beta-D-ribosyl)-5'-AMP + diphosphate + H(+) [RHEA:22828]
  L-histidinol + 2 NAD(+) + H2O = L-histidine + 2 NADH + 3 H(+) [RHEA:20641]
Step 4 of 9: 1-(5-phosphoribosyl)-5-[(5-phosphoribosylamino)methylideneamino]imidazole-4-carboxamide isomerase (EC 5.3.1.16). Genes: BCR42DRAFT_428448 (A0A1X2HY73)
  1-(5-phospho-beta-D-ribosyl)-5-[(5-phospho-beta-D-ribosylamino)methylideneamino]imidazole-4-carboxamide = 5-[(5-phospho-1-deoxy-D-ribulos-1-ylimino)methylamino]-1-(5-phospho-beta-D-ribosyl)imidazole-4-carboxamide [RHEA:15469]
Step 5 of 9: imidazole glycerol-phosphate synthase (EC 4.3.2.10); glutaminase (EC 3.5.1.2). Genes: BCR42DRAFT_418119 (A0A1X2IED2), BCR42DRAFT_474628 (A0A1X2IRQ4)
  5-[(5-phospho-1-deoxy-D-ribulos-1-ylimino)methylamino]-1-(5-phospho-beta-D-ribosyl)imidazole-4-carboxamide + L-glutamine = D-erythro-1-(imidazol-4-yl)glycerol 3-phosphate + 5-amino-1-(5-phospho-beta-D-ribosyl)imidazole-4-carboxamide + L-glutamate + H(+) [RHEA:24793]
  L-glutamine + H2O = L-glutamate + NH4(+) [RHEA:15889]
Step 6 of 9: imidazoleglycerol-phosphate dehydratase (EC 4.2.1.19). Genes: BCR42DRAFT_355747 (A0A1X2IA35), BCR42DRAFT_348584 (A0A1X2IP75)
  D-erythro-1-(imidazol-4-yl)glycerol 3-phosphate = 3-(imidazol-4-yl)-2-oxopropyl phosphate + H2O [RHEA:11040]
Step 8 of 9: histidinol-phosphatase (EC 3.1.3.15). Genes: BCR42DRAFT_388762 (A0A1X2IUU7)
  L-histidinol phosphate + H2O = L-histidinol + phosphate [RHEA:14465]

Pathway: L-histidine biosynthesis (amino-acid biosynthesis) in Absidia repens.
